Organism: Mus musculus
Source: Rat Genome Database disease ontology annotations
Evidence codes: ISO sequence orthology

Genes annotated directly (1):
- Chrnb1 (cholinergic receptor nicotinic beta 1 subunit): ISO from OMIM; ISO from ClinVar PMID:10562302

Disease: congenital myasthenic syndrome 2C
A congenital myasthenic syndrome characterized by autosomal recessive inheritance of postsynaptic neuromuscular junction defects, early-onset muscle weakness, and low amplitude of the miniature endplate potential and current that has material basis in compound heterozygous mutation in the CHRNB1 gene on chromosome 17p13.
Identifier: DOID:0110680
Synonyms: CMS2C; congenital myasthenic syndrome 2C associated with acetylcholine receptor deficiency
Parent terms: is a autosomal recessive disease; is a congenital myasthenic syndrome; is a Congenital Myasthenic Syndrome, with Facial Dysmorphism, associated with Acetylcholine Receptor Deficiency
